Molybdopterin biosynthesis in Alkanindiges hydrocarboniclasticus

Class: Cofactor biosynthesis. Proteins placed by automatic annotation (unreviewed entries).

Member: molybdopterin molybdotransferase (EC 2.10.1.1). Genes: BKE30_08400 (A0A1S8CTN7)
  adenylyl-molybdopterin + molybdate = Mo-molybdopterin + AMP + H(+) [RHEA:35047]
Member: GTP 3',8-cyclase (EC 4.1.99.22). Genes: BKE30_08370 (A0A1S8CTP1)
  GTP + AH2 + S-adenosyl-L-methionine = (8S)-3',8-cyclo-7,8-dihydroguanosine 5'-triphosphate + 5'-deoxyadenosine + L-methionine + A + H(+) [RHEA:49576]
Other members. Genes: BKE30_08395 (A0A1S8CVZ7)
